Organism: Sphingobacterium olei. Proteins placed by automatic annotation (unreviewed entries).

Sub-pathway: phosphatidylethanolamine from CDP-diacylglycerol
Step 2 of 2: phosphatidylserine decarboxylase (EC 4.1.1.65). Genes: psd (FAZ15_12715, A0A4U0NY40)
  a 1,2-diacyl-sn-glycero-3-phospho-L-serine + H(+) = a 1,2-diacyl-sn-glycero-3-phosphoethanolamine + CO2 [RHEA:20828]

Not placed at a step:
Other members. Genes: FAZ15_13745 (A0A4U0NYR1)

Pathway: phosphatidylethanolamine biosynthesis (phospholipid metabolism) in Sphingobacterium olei.
